Regulon: Cagra.4084s0003 targets (part 3 of 4)
Species: Capsella grandiflora
Database: PlantRegMap
Method: promoter scan with the factor's binding motif, no further support

Genes with the motif in their promoter, continued:
Cagra.1671s0063, Cagra.1671s0066, Cagra.1671s0076, Cagra.1671s0078, Cagra.1671s0079, Cagra.1671s0080, Cagra.1671s0085, Cagra.1671s0086, Cagra.1671s0089, Cagra.1671s0091, Cagra.1671s0092, Cagra.1671s0094, Cagra.1671s0096, Cagra.1671s0099, Cagra.1671s0107, Cagra.1671s0108, Cagra.1671s0110, Cagra.1671s0112, Cagra.1671s0115, Cagra.1671s0116, Cagra.1671s0117, Cagra.1671s0119, Cagra.1671s0123, Cagra.1671s0125, Cagra.1671s0128,
Cagra.1671s0132, Cagra.1671s0133, Cagra.1671s0134, Cagra.1671s0139, Cagra.1671s0141, Cagra.1671s0148, Cagra.1671s0154, Cagra.1671s0155, Cagra.1671s0162, Cagra.1671s0163, Cagra.1671s0165, Cagra.1671s0174, Cagra.1671s0175, Cagra.1671s0178, Cagra.1671s0180, Cagra.1671s0185, Cagra.1671s0187, Cagra.1671s0192, Cagra.1671s0197, Cagra.1671s0199, Cagra.1671s0207, Cagra.1671s0209, Cagra.1671s0212, Cagra.1671s0213, Cagra.1671s0220,
Cagra.1671s0222, Cagra.1671s0227, Cagra.1671s0229, Cagra.1671s0232, Cagra.1671s0233, Cagra.1671s0234, Cagra.1671s0237, Cagra.1671s0241, Cagra.1671s0243, Cagra.1671s0244, Cagra.1671s0245, Cagra.1671s0246, Cagra.1671s0247, Cagra.1671s0249, Cagra.1671s0251, Cagra.1671s0255, Cagra.1671s0258, Cagra.1671s0260, Cagra.1671s0261, Cagra.1671s0263, Cagra.1671s0265, Cagra.1671s0268, Cagra.1671s0269, Cagra.1671s0273, Cagra.1671s0274,
Cagra.1671s0287, Cagra.1671s0294, Cagra.1671s0301, Cagra.1671s0303, Cagra.1671s0310, Cagra.1671s0312, Cagra.1671s0316, Cagra.1671s0326, Cagra.1671s0328, Cagra.1671s0329, Cagra.1671s0331, Cagra.1671s0340, Cagra.1671s0345, Cagra.1671s0347, Cagra.1671s0348, Cagra.1671s0356, Cagra.1671s0359, Cagra.1671s0361, Cagra.1671s0363, Cagra.1671s0365, Cagra.1671s0379, Cagra.1671s0382, Cagra.1671s0384, Cagra.1671s0385, Cagra.1671s0386,
Cagra.1671s0388, Cagra.1671s0393, Cagra.1671s0394, Cagra.1671s0396, Cagra.1671s0399, Cagra.1671s0401, Cagra.1671s0407, Cagra.1671s0411, Cagra.16741s0001, Cagra.1674s0003, Cagra.16771s0006, Cagra.16778s0001, Cagra.16778s0003, Cagra.16818s0001, Cagra.1681s0004, Cagra.1681s0005, Cagra.1681s0008, Cagra.1681s0015, Cagra.1681s0018, Cagra.1681s0021, Cagra.1681s0026, Cagra.1681s0027, Cagra.1681s0028, Cagra.1681s0029, Cagra.1681s0030,
Cagra.1681s0039, Cagra.1681s0045, Cagra.1681s0046, Cagra.1681s0053, Cagra.1681s0054, Cagra.1681s0055, Cagra.1681s0062, Cagra.1686s0001, Cagra.1688s0001, Cagra.16896s0001, Cagra.1690s0002, Cagra.16943s0003, Cagra.1695s0004, Cagra.1695s0010, Cagra.1695s0011, Cagra.1695s0012, Cagra.1695s0013, Cagra.1695s0018, Cagra.1695s0021, Cagra.1695s0022, Cagra.1695s0029, Cagra.1696s0007, Cagra.1696s0025, Cagra.1696s0030, Cagra.1696s0033,
Cagra.1696s0041, Cagra.1699s0001, Cagra.1702s0002, Cagra.1704s0005, Cagra.1704s0006, Cagra.1707s0003, Cagra.1707s0004, Cagra.1707s0005, Cagra.1707s0008, Cagra.1707s0011, Cagra.1707s0015, Cagra.1707s0017, Cagra.17108s0002, Cagra.1714s0008, Cagra.1714s0014, Cagra.17175s0002, Cagra.1718s0011, Cagra.1721s0002, Cagra.1725s0002, Cagra.1725s0007, Cagra.1725s0008, Cagra.1725s0010, Cagra.1725s0012, Cagra.1725s0016, Cagra.1725s0017,
Cagra.1725s0018, Cagra.1725s0019, Cagra.1725s0023, Cagra.1725s0024, Cagra.1725s0025, Cagra.1725s0034, Cagra.1725s0036, Cagra.1725s0038, Cagra.1725s0040, Cagra.1725s0042, Cagra.1725s0043, Cagra.1725s0044, Cagra.1725s0045, Cagra.1725s0046, Cagra.1725s0050, Cagra.1725s0053, Cagra.1725s0056, Cagra.1725s0059, Cagra.1725s0060, Cagra.1725s0061, Cagra.1725s0062, Cagra.1725s0063, Cagra.1725s0067, Cagra.1725s0068, Cagra.1725s0073,
Cagra.1725s0076, Cagra.1725s0078, Cagra.1725s0083, Cagra.1725s0084, Cagra.1725s0090, Cagra.1725s0093, Cagra.1725s0100, Cagra.1725s0103, Cagra.1725s0106, Cagra.1725s0109, Cagra.1725s0113, Cagra.1725s0117, Cagra.1725s0120, Cagra.1725s0121, Cagra.1725s0126, Cagra.1725s0130, Cagra.1725s0133, Cagra.1725s0136, Cagra.1725s0137, Cagra.1725s0139, Cagra.1725s0140, Cagra.17308s0002, Cagra.17308s0004, Cagra.17309s0001, Cagra.1730s0002,
Cagra.17341s0001, Cagra.17341s0002, Cagra.1735s0002, Cagra.1735s0004, Cagra.1735s0006, Cagra.1735s0007, Cagra.17390s0002, Cagra.1742s0007, Cagra.1742s0015, Cagra.1742s0016, Cagra.1742s0021, Cagra.1742s0024, Cagra.1742s0025, Cagra.1742s0032, Cagra.1742s0036, Cagra.1742s0038, Cagra.1742s0042, Cagra.1742s0043, Cagra.1742s0050, Cagra.1744s0007, Cagra.1744s0008, Cagra.1744s0021, Cagra.1744s0026, Cagra.1746s0001, Cagra.17470s0001,
Cagra.17470s0002, Cagra.1750s0002, Cagra.1750s0004, Cagra.1757s0004, Cagra.1757s0005, Cagra.1757s0008, Cagra.1757s0009, Cagra.1757s0010, Cagra.1757s0011, Cagra.1757s0015, Cagra.1757s0017, Cagra.1757s0018, Cagra.1757s0023, Cagra.17581s0001, Cagra.1761s0003, Cagra.1761s0005, Cagra.1761s0007, Cagra.17706s0002, Cagra.1772s0003, Cagra.1772s0005, Cagra.1772s0009, Cagra.1772s0016, Cagra.1772s0021, Cagra.1772s0022, Cagra.1772s0024,
Cagra.1772s0025, Cagra.1772s0027, Cagra.1772s0028, Cagra.1772s0032, Cagra.1777s0005, Cagra.1777s0007, Cagra.1777s0011, Cagra.1777s0018, Cagra.1777s0020, Cagra.1777s0021, Cagra.1777s0022, Cagra.1777s0025, Cagra.1777s0030, Cagra.1777s0037, Cagra.1777s0040, Cagra.1777s0041, Cagra.1777s0044, Cagra.17854s0002, Cagra.1787s0006, Cagra.17899s0001, Cagra.17927s0001, Cagra.17927s0002, Cagra.17927s0004, Cagra.1796s0004, Cagra.1796s0008,
Cagra.1797s0001, Cagra.1809s0002, Cagra.1809s0003, Cagra.18121s0014, Cagra.1822s0002, Cagra.1822s0008, Cagra.1822s0013, Cagra.1822s0017, Cagra.1822s0018, Cagra.1822s0022, Cagra.1822s0024, Cagra.1822s0025, Cagra.1822s0030, Cagra.1822s0031, Cagra.1822s0033, Cagra.1822s0035, Cagra.1822s0036, Cagra.1822s0037, Cagra.1822s0040, Cagra.1822s0043, Cagra.1822s0044, Cagra.1822s0046, Cagra.1822s0047, Cagra.1822s0051, Cagra.1822s0052,
Cagra.1822s0053, Cagra.1822s0059, Cagra.1822s0060, Cagra.1822s0061, Cagra.1822s0064, Cagra.1822s0065, Cagra.1822s0069, Cagra.1822s0070, Cagra.1822s0072, Cagra.1822s0075, Cagra.1822s0076, Cagra.1822s0078, Cagra.1822s0080, Cagra.1822s0082, Cagra.1822s0087, Cagra.1822s0092, Cagra.18315s0006, Cagra.18315s0007, Cagra.18326s0001, Cagra.18370s0001, Cagra.18386s0001, Cagra.1838s0001, Cagra.1838s0002, Cagra.1838s0011, Cagra.1838s0016,
Cagra.1838s0023, Cagra.1838s0028, Cagra.1838s0029, Cagra.1838s0033, Cagra.1838s0035, Cagra.1838s0038, Cagra.1838s0039, Cagra.1838s0042, Cagra.1838s0043, Cagra.1838s0044, Cagra.1838s0046, Cagra.1838s0047, Cagra.1841s0004, Cagra.1841s0006, Cagra.1843s0003, Cagra.18459s0003, Cagra.18459s0004, Cagra.1850s0020, Cagra.1850s0026, Cagra.1850s0028, Cagra.18548s0001, Cagra.18574s0001, Cagra.1857s0001, Cagra.18595s0001, Cagra.1873s0002,
Cagra.1873s0008, Cagra.1873s0012, Cagra.1876s0001, Cagra.1876s0005, Cagra.1876s0011, Cagra.18779s0002, Cagra.18779s0003, Cagra.18800s0003, Cagra.1884s0002, Cagra.1884s0005, Cagra.1884s0007, Cagra.18855s0001, Cagra.1889s0002, Cagra.1889s0014, Cagra.1889s0019, Cagra.1891s0003, Cagra.1891s0007, Cagra.1891s0008, Cagra.1891s0017, Cagra.1891s0020, Cagra.18963s0001, Cagra.1905s0001, Cagra.1905s0003, Cagra.19062s0003, Cagra.1912s0009,
Cagra.1912s0010, Cagra.1912s0012, Cagra.1912s0013, Cagra.1912s0014, Cagra.1914s0003, Cagra.1914s0008, Cagra.1914s0009, Cagra.1914s0010, Cagra.1914s0012, Cagra.1914s0013, Cagra.1914s0014, Cagra.1914s0017, Cagra.1914s0018, Cagra.1914s0020, Cagra.1914s0031, Cagra.1914s0033, Cagra.1917s0003, Cagra.1917s0004, Cagra.1917s0005, Cagra.1917s0009, Cagra.1917s0012, Cagra.1917s0016, Cagra.1917s0017, Cagra.1917s0019, Cagra.19206s0001,
Cagra.1934s0001, Cagra.1934s0004, Cagra.19410s0001, Cagra.1945s0001, Cagra.1945s0005, Cagra.1945s0008, Cagra.1950s0002, Cagra.1952s0001, Cagra.1952s0003, Cagra.1952s0005, Cagra.1952s0009, Cagra.1952s0012, Cagra.1952s0017, Cagra.1952s0018, Cagra.1952s0019, Cagra.1952s0020, Cagra.1953s0004, Cagra.1953s0005, Cagra.1954s0005, Cagra.1954s0011, Cagra.1954s0012, Cagra.1954s0016, Cagra.1954s0021, Cagra.19572s0002, Cagra.19572s0003,
Cagra.19572s0006, Cagra.1957s0005, Cagra.1957s0008, Cagra.1957s0010, Cagra.19594s0003, Cagra.1960s0001, Cagra.1960s0002, Cagra.1960s0003, Cagra.1961s0002, Cagra.1961s0004, Cagra.1961s0005, Cagra.1961s0016, Cagra.1961s0018, Cagra.1961s0019, Cagra.1961s0023, Cagra.1961s0027, Cagra.1961s0031, Cagra.1961s0040, Cagra.1961s0041, Cagra.1961s0048, Cagra.1961s0050, Cagra.1961s0053, Cagra.1961s0058, Cagra.1961s0066, Cagra.1961s0067,
Cagra.1961s0068, Cagra.1961s0069, Cagra.1961s0074, Cagra.1961s0075, Cagra.1961s0076, Cagra.1961s0080, Cagra.1961s0086, Cagra.1961s0093, Cagra.1961s0096, Cagra.1961s0097, Cagra.1961s0103, Cagra.19628s0001, Cagra.1966s0002, Cagra.1968s0003, Cagra.1968s0007, Cagra.1968s0013, Cagra.1968s0017, Cagra.1968s0019, Cagra.1968s0020, Cagra.1968s0023, Cagra.1968s0028, Cagra.1968s0029, Cagra.1968s0036, Cagra.1968s0037, Cagra.1968s0038,
Cagra.1968s0041, Cagra.1968s0044, Cagra.1968s0054, Cagra.1968s0058, Cagra.1968s0075, Cagra.1968s0080, Cagra.1968s0083, Cagra.1968s0095, Cagra.1968s0102, Cagra.1968s0105, Cagra.1968s0110, Cagra.1968s0114, Cagra.1968s0115, Cagra.1968s0120, Cagra.1968s0121, Cagra.1968s0122, Cagra.1968s0123, Cagra.1968s0124, Cagra.1968s0125, Cagra.1968s0126, Cagra.1968s0131, Cagra.1968s0132, Cagra.1968s0140, Cagra.1968s0141, Cagra.1968s0142,
Cagra.1968s0144, Cagra.1968s0147, Cagra.1968s0151, Cagra.1968s0152, Cagra.1968s0153, Cagra.19694s0002, Cagra.19733s0002, Cagra.1981s0003, Cagra.1981s0008, Cagra.1981s0013, Cagra.1981s0014, Cagra.1981s0015, Cagra.1981s0016, Cagra.1981s0017, Cagra.1981s0024, Cagra.1981s0025, Cagra.1981s0036, Cagra.1981s0043, Cagra.1981s0045, Cagra.1986s0001, Cagra.1986s0002, Cagra.1986s0003, Cagra.1986s0006, Cagra.1986s0010, Cagra.1995s0005,
Cagra.1995s0006, Cagra.1995s0007, Cagra.1995s0010, Cagra.1995s0012, Cagra.1995s0013, Cagra.2007s0002, Cagra.2007s0004, Cagra.2007s0005, Cagra.2007s0013, Cagra.2007s0016, Cagra.2007s0018, Cagra.2007s0020, Cagra.2007s0025, Cagra.2007s0034, Cagra.2007s0036, Cagra.2007s0037, Cagra.2007s0039, Cagra.2007s0040, Cagra.2007s0043, Cagra.2007s0046, Cagra.2007s0057, Cagra.2007s0063, Cagra.20099s0001, Cagra.20130s0002, Cagra.20132s0008,
Cagra.20132s0012, Cagra.20176s0001, Cagra.20203s0001, Cagra.20210s0001, Cagra.2021s0006, Cagra.20236s0003, Cagra.20250s0001, Cagra.2026s0002, Cagra.2026s0018, Cagra.2026s0019, Cagra.2026s0021, Cagra.20270s0001, Cagra.2027s0001, Cagra.2027s0003, Cagra.2027s0008, Cagra.2027s0009, Cagra.20355s0001, Cagra.2044s0001, Cagra.2044s0002, Cagra.2044s0003, Cagra.2064s0002, Cagra.2064s0007, Cagra.20806s0001, Cagra.20869s0001, Cagra.20881s0001,
Cagra.20893s0003, Cagra.2093s0001, Cagra.2093s0002, Cagra.2093s0004, Cagra.2093s0006, Cagra.2093s0010, Cagra.2093s0013, Cagra.2093s0014, Cagra.20943s0006, Cagra.20943s0008, Cagra.20971s0001, Cagra.2097s0003, Cagra.2097s0023, Cagra.2097s0028, Cagra.2097s0030, Cagra.2097s0032, Cagra.2097s0037, Cagra.2098s0004, Cagra.2098s0009, Cagra.2098s0010, Cagra.2098s0011, Cagra.2098s0016, Cagra.2098s0019, Cagra.2098s0022, Cagra.2098s0024,
Cagra.2098s0025, Cagra.2098s0027, Cagra.2098s0028, Cagra.2098s0029, Cagra.2098s0048, Cagra.2098s0059, Cagra.2098s0060, Cagra.2098s0061, Cagra.2098s0062, Cagra.2098s0067, Cagra.2098s0074, Cagra.2098s0075, Cagra.2098s0076, Cagra.2098s0077, Cagra.2098s0078, Cagra.2098s0080, Cagra.2098s0081, Cagra.2098s0084, Cagra.20992s0001, Cagra.20992s0002, Cagra.2104s0002, Cagra.2104s0007, Cagra.2104s0009, Cagra.2104s0010, Cagra.2104s0019,
Cagra.2104s0020, Cagra.2104s0024, Cagra.2104s0025, Cagra.21079s0001, Cagra.21079s0003, Cagra.21079s0006, Cagra.2107s0001, Cagra.2108s0001, Cagra.2108s0002, Cagra.2108s0005, Cagra.2108s0006, Cagra.2108s0007, Cagra.2108s0008, Cagra.2108s0009, Cagra.21096s0001, Cagra.21096s0002, Cagra.21096s0003, Cagra.21102s0003, Cagra.2117s0006, Cagra.2117s0011, Cagra.2117s0012, Cagra.2117s0015, Cagra.2117s0021, Cagra.2117s0024, Cagra.2117s0028,
Cagra.2117s0029, Cagra.2117s0038, Cagra.2117s0053, Cagra.2117s0056, Cagra.2117s0062, Cagra.2117s0063, Cagra.2117s0064, Cagra.2117s0065, Cagra.2117s0068, Cagra.2117s0069, Cagra.2117s0073, Cagra.2117s0074, Cagra.21198s0001, Cagra.2129s0011, Cagra.2129s0015, Cagra.21346s0001, Cagra.21437s0001, Cagra.21437s0002, Cagra.21437s0003, Cagra.2145s0001, Cagra.2145s0003, Cagra.2151s0001, Cagra.2151s0002, Cagra.2151s0003, Cagra.2151s0007,
Cagra.2154s0002, Cagra.21579s0001, Cagra.21675s0001, Cagra.21675s0002, Cagra.2171s0001, Cagra.2171s0002, Cagra.2171s0006, Cagra.2171s0008, Cagra.2172s0001, Cagra.2172s0002, Cagra.21735s0002, Cagra.21749s0001, Cagra.21755s0001, Cagra.2175s0001, Cagra.2175s0004, Cagra.2175s0005, Cagra.2175s0008, Cagra.2175s0011, Cagra.2175s0013, Cagra.2175s0015, Cagra.2175s0016, Cagra.2175s0022, Cagra.2175s0023, Cagra.2175s0026, Cagra.2175s0029,
Cagra.2175s0030, Cagra.2175s0037, Cagra.2175s0038, Cagra.2175s0042, Cagra.2175s0043, Cagra.2178s0002, Cagra.2178s0003, Cagra.2178s0004, Cagra.2178s0008, Cagra.2178s0009, Cagra.2179s0003, Cagra.2179s0010, Cagra.2179s0016, Cagra.2179s0019, Cagra.2179s0023, Cagra.2179s0026, Cagra.2179s0030, Cagra.2179s0033, Cagra.2179s0034, Cagra.2179s0036, Cagra.2179s0040, Cagra.2179s0041, Cagra.2179s0046, Cagra.2179s0055, Cagra.2179s0058,
Cagra.2181s0001, Cagra.2181s0003, Cagra.2181s0004, Cagra.21829s0001, Cagra.21859s0001, Cagra.21883s0001, Cagra.21883s0003, Cagra.2192s0003, Cagra.2192s0011, Cagra.2192s0012, Cagra.2192s0015, Cagra.21934s0001, Cagra.2197s0008, Cagra.2197s0017, Cagra.2197s0025, Cagra.2197s0027, Cagra.2197s0032, Cagra.2197s0037, Cagra.21986s0005, Cagra.22034s0001, Cagra.22062s0001, Cagra.22079s0002, Cagra.2213s0001, Cagra.2213s0005, Cagra.2213s0007,
Cagra.22296s0001, Cagra.22303s0001, Cagra.2230s0001, Cagra.2231s0008, Cagra.2231s0009, Cagra.2231s0010, Cagra.2231s0017, Cagra.2231s0018, Cagra.2231s0019, Cagra.2231s0023, Cagra.2231s0024, Cagra.2233s0001, Cagra.2235s0003, Cagra.2235s0006, Cagra.2235s0007, Cagra.2235s0009, Cagra.2235s0011, Cagra.2235s0021, Cagra.2235s0024, Cagra.2235s0025, Cagra.2235s0026, Cagra.2235s0027, Cagra.2235s0037, Cagra.2235s0039, Cagra.2236s0004,
Cagra.2236s0007, Cagra.2236s0014, Cagra.2236s0015, Cagra.2236s0017, Cagra.2236s0024, Cagra.2236s0025, Cagra.2236s0027, Cagra.2236s0029, Cagra.2236s0030, Cagra.2236s0034, Cagra.2238s0006, Cagra.2238s0007, Cagra.2238s0010, Cagra.2238s0027, Cagra.2238s0032, Cagra.2238s0040, Cagra.2238s0041, Cagra.2238s0047, Cagra.2238s0048, Cagra.2238s0055, Cagra.2238s0063, Cagra.2238s0065, Cagra.2238s0067, Cagra.2238s0068, Cagra.2238s0074,
Cagra.2238s0076, Cagra.2238s0088, Cagra.2238s0089, Cagra.2238s0090, Cagra.2240s0004, Cagra.2240s0005, Cagra.2240s0012, Cagra.2240s0016, Cagra.2240s0018, Cagra.2240s0021, Cagra.2240s0022, Cagra.2240s0025, Cagra.2240s0027, Cagra.2240s0028, Cagra.2240s0031, Cagra.2240s0034, Cagra.2240s0037, Cagra.2240s0038, Cagra.2240s0039, Cagra.2240s0040, Cagra.2240s0048, Cagra.2240s0054, Cagra.2240s0055, Cagra.2243s0002, Cagra.2243s0004,
Cagra.22481s0002, Cagra.2248s0007, Cagra.2248s0010, Cagra.2248s0014, Cagra.2248s0018, Cagra.2252s0005, Cagra.2252s0007, Cagra.2252s0010, Cagra.2252s0011, Cagra.22543s0001, Cagra.22556s0001, Cagra.2257s0001, Cagra.2257s0003, Cagra.2261s0005, Cagra.2261s0007, Cagra.2261s0012, Cagra.2261s0014, Cagra.22660s0001, Cagra.22666s0002, Cagra.22718s0004, Cagra.22732s0001, Cagra.22783s0001, Cagra.2281s0001, Cagra.2281s0003, Cagra.2281s0004,
Cagra.2281s0006, Cagra.2281s0007, Cagra.2281s0008, Cagra.2281s0012, Cagra.2281s0016, Cagra.2281s0017, Cagra.2281s0018, Cagra.2281s0019, Cagra.2281s0020, Cagra.2281s0023, Cagra.2281s0025, Cagra.2281s0027, Cagra.2281s0031, Cagra.22847s0001, Cagra.22847s0003, Cagra.22927s0001, Cagra.22929s0001, Cagra.2295s0002, Cagra.2300s0001, Cagra.2300s0004, Cagra.23063s0002, Cagra.2306s0010, Cagra.2306s0022, Cagra.2306s0028, Cagra.2306s0038,
Cagra.2310s0001, Cagra.2310s0016, Cagra.2310s0017, Cagra.2310s0018, Cagra.2314s0002, Cagra.2314s0006, Cagra.2315s0012, Cagra.2328s0001, Cagra.2329s0003, Cagra.2329s0004, Cagra.2329s0005, Cagra.2333s0001, Cagra.2337s0001, Cagra.2337s0006, Cagra.2337s0008, Cagra.2337s0009, Cagra.2346s0003, Cagra.2346s0010, Cagra.2346s0013, Cagra.2346s0016, Cagra.2346s0020, Cagra.23492s0001, Cagra.2350s0001, Cagra.2350s0002, Cagra.2350s0003,
Cagra.2350s0005, Cagra.2350s0006, Cagra.2350s0008, Cagra.2350s0009, Cagra.2350s0010, Cagra.2350s0013, Cagra.2350s0014, Cagra.2350s0020, Cagra.2350s0021, Cagra.2350s0030, Cagra.2350s0036, Cagra.2350s0037, Cagra.2350s0038, Cagra.2350s0047, Cagra.2350s0049, Cagra.2350s0050, Cagra.2350s0052, Cagra.2350s0055, Cagra.2350s0056, Cagra.2350s0064, Cagra.2350s0065, Cagra.2350s0066, Cagra.2350s0067, Cagra.2350s0068, Cagra.2350s0072,
Cagra.2350s0073, Cagra.2350s0076, Cagra.2350s0083, Cagra.2350s0089, Cagra.2350s0091, Cagra.2350s0092, Cagra.2350s0097, Cagra.2350s0098, Cagra.2350s0100, Cagra.2350s0101, Cagra.2350s0105, Cagra.2350s0106, Cagra.2350s0107, Cagra.2350s0108, Cagra.2350s0110, Cagra.23565s0002, Cagra.23565s0007, Cagra.23565s0008, Cagra.23565s0009, Cagra.23565s0010, Cagra.2356s0004, Cagra.23578s0001, Cagra.2364s0001, Cagra.2369s0002, Cagra.2369s0005,
Cagra.23712s0001, Cagra.2374s0007, Cagra.2374s0009, Cagra.2374s0010, Cagra.2374s0011, Cagra.2374s0012, Cagra.2374s0019, Cagra.2374s0027, Cagra.2374s0030, Cagra.2374s0033, Cagra.2374s0041, Cagra.2374s0044, Cagra.2374s0050, Cagra.2374s0051, Cagra.2374s0052, Cagra.2374s0053, Cagra.2374s0054, Cagra.2374s0055, Cagra.2374s0061, Cagra.2374s0065, Cagra.2374s0068, Cagra.2374s0070, Cagra.23800s0001, Cagra.2381s0002, Cagra.2381s0005,
Cagra.2381s0007, Cagra.2381s0013, Cagra.2381s0014, Cagra.2381s0019, Cagra.2381s0020, Cagra.2381s0023, Cagra.23824s0001, Cagra.23828s0001, Cagra.2383s0006, Cagra.2383s0008, Cagra.2383s0011, Cagra.2387s0004, Cagra.2387s0007, Cagra.23907s0004, Cagra.23907s0015, Cagra.24005s0001, Cagra.24049s0005, Cagra.24049s0006, Cagra.24049s0007, Cagra.2407s0003, Cagra.2412s0002, Cagra.24138s0001, Cagra.2418s0004, Cagra.2418s0008, Cagra.2418s0009,
Cagra.2418s0015, Cagra.2418s0016, Cagra.2418s0020, Cagra.2418s0021, Cagra.2418s0022, Cagra.2418s0023, Cagra.2418s0024, Cagra.2418s0028, Cagra.2418s0029, Cagra.2418s0034, Cagra.2420s0003, Cagra.2420s0005, Cagra.2420s0014, Cagra.2420s0016, Cagra.2428s0002, Cagra.2428s0008, Cagra.2428s0010, Cagra.24333s0001, Cagra.24333s0003, Cagra.24333s0007, Cagra.24380s0001, Cagra.2438s0002, Cagra.2438s0004, Cagra.2438s0007, Cagra.2438s0009,
Cagra.2438s0015, Cagra.2438s0016, Cagra.2438s0017, Cagra.2438s0019, Cagra.2438s0022, Cagra.2438s0034, Cagra.2438s0038, Cagra.2438s0039, Cagra.2438s0040, Cagra.2438s0042, Cagra.2438s0043, Cagra.24395s0003, Cagra.24395s0004, Cagra.24395s0005, Cagra.2440s0001, Cagra.2440s0006, Cagra.24457s0001, Cagra.24488s0002, Cagra.24489s0001, Cagra.24531s0001, Cagra.2453s0004, Cagra.2453s0005, Cagra.2453s0007, Cagra.2453s0011, Cagra.2453s0012,
Cagra.2453s0013, Cagra.2453s0014, Cagra.2453s0015, Cagra.2455s0001, Cagra.2455s0004, Cagra.2455s0005, Cagra.2455s0008, Cagra.2455s0009, Cagra.2460s0002, Cagra.2460s0003, Cagra.2460s0005, Cagra.2460s0008, Cagra.2460s0009, Cagra.2460s0010, Cagra.2460s0012, Cagra.2460s0013, Cagra.2460s0018, Cagra.2460s0024, Cagra.2460s0025, Cagra.2460s0042, Cagra.2460s0044, Cagra.2460s0045, Cagra.2460s0046, Cagra.2460s0051, Cagra.2468s0001,
Cagra.2468s0003, Cagra.2468s0004, Cagra.2468s0005, Cagra.2471s0001, Cagra.2471s0002, Cagra.2471s0004, Cagra.2471s0005, Cagra.2471s0006, Cagra.2471s0014, Cagra.2471s0016, Cagra.2471s0027, Cagra.2471s0033, Cagra.2471s0034, Cagra.2471s0036, Cagra.2471s0045, Cagra.2471s0047, Cagra.2471s0049, Cagra.2471s0052, Cagra.2471s0053, Cagra.24722s0001, Cagra.2475s0001, Cagra.2481s0004, Cagra.2481s0013, Cagra.2481s0014, Cagra.2481s0015,
Cagra.2481s0017, Cagra.2489s0002, Cagra.2489s0004, Cagra.24900s0001, Cagra.2493s0001, Cagra.2494s0004, Cagra.2494s0008, Cagra.2494s0009, Cagra.2494s0010, Cagra.2494s0011, Cagra.2494s0015, Cagra.2494s0017, Cagra.2494s0019, Cagra.2495s0002, Cagra.2495s0006, Cagra.2495s0011, Cagra.2495s0014, Cagra.2495s0015, Cagra.2495s0016, Cagra.2495s0017, Cagra.2495s0021, Cagra.2495s0023, Cagra.2495s0027, Cagra.2495s0029, Cagra.2495s0033,
Cagra.2495s0034, Cagra.2515s0001, Cagra.2515s0003, Cagra.2515s0012, Cagra.2515s0019, Cagra.2515s0020, Cagra.2515s0028, Cagra.2515s0029, Cagra.2515s0031, Cagra.2515s0041, Cagra.2515s0042, Cagra.2515s0044, Cagra.2515s0045, Cagra.2515s0048, Cagra.2515s0049, Cagra.2515s0050, Cagra.2515s0056, Cagra.2515s0057, Cagra.2515s0061, Cagra.2515s0067, Cagra.2515s0068, Cagra.2515s0073, Cagra.2516s0001, Cagra.2516s0003, Cagra.2516s0007,
Cagra.2516s0009, Cagra.2516s0015, Cagra.2516s0021, Cagra.2516s0023, Cagra.2516s0025, Cagra.2516s0026, Cagra.2519s0002, Cagra.2519s0004, Cagra.2519s0007, Cagra.2519s0013, Cagra.2519s0016, Cagra.2519s0017, Cagra.2519s0020, Cagra.2519s0021, Cagra.2519s0022, Cagra.2519s0026, Cagra.2519s0027, Cagra.2519s0029, Cagra.2519s0041, Cagra.2519s0044, Cagra.2519s0047, Cagra.2519s0050, Cagra.2519s0057, Cagra.2520s0001, Cagra.25238s0001,
Cagra.2524s0001, Cagra.2524s0005, Cagra.2527s0002, Cagra.2527s0005, Cagra.2527s0006, Cagra.2539s0003, Cagra.25428s0001, Cagra.2542s0006, Cagra.2552s0002, Cagra.2552s0003, Cagra.2552s0004, Cagra.2552s0005, Cagra.2552s0009, Cagra.2552s0010, Cagra.2552s0013, Cagra.2552s0015, Cagra.2552s0016, Cagra.2552s0027, Cagra.2564s0003, Cagra.2564s0005, Cagra.2564s0008, Cagra.2564s0009, Cagra.2564s0012, Cagra.2564s0026, Cagra.2564s0030,
Cagra.2564s0031, Cagra.2566s0004, Cagra.2566s0010, Cagra.2567s0002, Cagra.25796s0001, Cagra.2588s0001, Cagra.25895s0001, Cagra.25917s0012, Cagra.25917s0016, Cagra.2593s0002, Cagra.25977s0001, Cagra.2600s0002, Cagra.2613s0002, Cagra.2622s0001, Cagra.2622s0004, Cagra.2622s0006, Cagra.2622s0018, Cagra.2622s0019, Cagra.2622s0021, Cagra.2622s0026, Cagra.2622s0030, Cagra.2622s0034, Cagra.2622s0035, Cagra.2622s0037, Cagra.2622s0042,
Cagra.2622s0046, Cagra.2622s0050, Cagra.2622s0052, Cagra.2623s0001, Cagra.2625s0006, Cagra.2625s0007, Cagra.2625s0009, Cagra.2625s0011, Cagra.2625s0012, Cagra.2625s0014, Cagra.2625s0017, Cagra.2625s0018, Cagra.2625s0021, Cagra.2625s0027, Cagra.26278s0001, Cagra.26283s0003, Cagra.2629s0005, Cagra.26334s0001, Cagra.2636s0001, Cagra.2636s0004, Cagra.2636s0005, Cagra.2636s0012, Cagra.2636s0015, Cagra.2636s0024, Cagra.2636s0027,
Cagra.2637s0001, Cagra.2637s0007, Cagra.2637s0014, Cagra.2637s0015, Cagra.26400s0001, Cagra.2641s0005, Cagra.2641s0006, Cagra.2641s0012, Cagra.2641s0013, Cagra.2641s0015, Cagra.2641s0016, Cagra.2641s0023, Cagra.26472s0001, Cagra.2653s0002, Cagra.2654s0011, Cagra.2662s0002, Cagra.2662s0003, Cagra.2662s0006, Cagra.2662s0007, Cagra.26726s0002, Cagra.2675s0002, Cagra.2675s0004, Cagra.2675s0012, Cagra.2680s0001, Cagra.2692s0001,
Cagra.2692s0002, Cagra.2692s0005, Cagra.2692s0006, Cagra.2692s0012, Cagra.2692s0013, Cagra.2692s0015, Cagra.2692s0016, Cagra.2692s0021, Cagra.2692s0030, Cagra.2692s0031, Cagra.2692s0035, Cagra.2694s0001, Cagra.2694s0002, Cagra.2694s0003, Cagra.27042s0002, Cagra.27134s0001, Cagra.27134s0002, Cagra.27205s0001, Cagra.27264s0001, Cagra.27280s0001, Cagra.2733s0001, Cagra.27427s0001, Cagra.2761s0005, Cagra.2764s0001, Cagra.2764s0003,
Cagra.2767s0008, Cagra.2767s0012, Cagra.2767s0013, Cagra.2774s0004, Cagra.2774s0012, Cagra.2774s0013, Cagra.2774s0015, Cagra.2776s0003, Cagra.2776s0008, Cagra.2776s0010, Cagra.2776s0013, Cagra.2776s0018, Cagra.2776s0019, Cagra.2784s0004, Cagra.27856s0001, Cagra.2793s0003, Cagra.2793s0009, Cagra.2793s0010, Cagra.2794s0002, Cagra.2794s0003, Cagra.2794s0004, Cagra.2795s0001, Cagra.2799s0003, Cagra.28166s0001, Cagra.28200s0001,
Cagra.28200s0002, Cagra.28253s0001, Cagra.2826s0003, Cagra.2826s0005, Cagra.2826s0007, Cagra.2826s0008, Cagra.2826s0010, Cagra.2836s0001, Cagra.2836s0002, Cagra.28393s0001, Cagra.2848s0004, Cagra.2848s0007, Cagra.2848s0014, Cagra.2848s0018, Cagra.2848s0040, Cagra.2848s0041, Cagra.2848s0042, Cagra.2848s0044, Cagra.2848s0045, Cagra.2848s0055, Cagra.2848s0056, Cagra.2848s0058, Cagra.2848s0064, Cagra.2848s0065, Cagra.2848s0071,
Cagra.2848s0074, Cagra.2848s0075, Cagra.2848s0076, Cagra.2848s0081, Cagra.2848s0083, Cagra.2849s0002, Cagra.2849s0003, Cagra.2849s0006, Cagra.2849s0010, Cagra.2849s0014, Cagra.2849s0015, Cagra.2858s0001, Cagra.2858s0004, Cagra.2858s0006, Cagra.2858s0007, Cagra.28639s0001, Cagra.28639s0002, Cagra.2864s0002, Cagra.2864s0006, Cagra.28671s0001, Cagra.28728s0001, Cagra.2872s0001, Cagra.28753s0001, Cagra.2882s0002, Cagra.2897s0005,
Cagra.2897s0009, Cagra.2897s0014, Cagra.2897s0020, Cagra.2897s0022, Cagra.2897s0025, Cagra.2905s0006, Cagra.2905s0007, Cagra.29077s0001, Cagra.2913s0003, Cagra.2913s0007, Cagra.2913s0008, Cagra.2913s0009, Cagra.2920s0004, Cagra.2920s0006, Cagra.2920s0007, Cagra.2920s0011, Cagra.29212s0001, Cagra.2925s0002, Cagra.2925s0007, Cagra.2925s0008, Cagra.2925s0009, Cagra.2925s0012, Cagra.2925s0013, Cagra.2925s0014, Cagra.2925s0016,
Cagra.2925s0018, Cagra.2925s0019, Cagra.2925s0022, Cagra.2925s0026, Cagra.2925s0029, Cagra.2925s0031, Cagra.2925s0037, Cagra.2925s0038, Cagra.2925s0039, Cagra.2925s0041, Cagra.2925s0043, Cagra.29303s0001, Cagra.2935s0005, Cagra.2935s0011, Cagra.2935s0013, Cagra.2935s0015, Cagra.2935s0016, Cagra.2935s0018, Cagra.2937s0002, Cagra.2941s0001, Cagra.2954s0001, Cagra.2954s0004, Cagra.2954s0005, Cagra.2954s0006, Cagra.29590s0003,
Cagra.2961s0002, Cagra.2961s0009, Cagra.2961s0017, Cagra.2961s0021, Cagra.2961s0025, Cagra.2961s0027, Cagra.2961s0038, Cagra.2961s0039, Cagra.2961s0040, Cagra.2961s0042, Cagra.2961s0047, Cagra.2961s0048, Cagra.2968s0004, Cagra.2968s0012, Cagra.2968s0013, Cagra.2968s0015, Cagra.2969s0002, Cagra.29788s0001, Cagra.2981s0001, Cagra.29823s0002, Cagra.2989s0002, Cagra.2989s0003, Cagra.2991s0004, Cagra.2991s0006, Cagra.2991s0007,
Cagra.2991s0015, Cagra.2991s0017, Cagra.2991s0018, Cagra.2991s0024, Cagra.2991s0026, Cagra.2991s0027, Cagra.2991s0037, Cagra.2991s0042, Cagra.2991s0045, Cagra.2991s0046, Cagra.2991s0047, Cagra.2991s0050, Cagra.2991s0051, Cagra.2991s0058, Cagra.2991s0059, Cagra.29975s0001, Cagra.2997s0002, Cagra.3005s0002, Cagra.30236s0001, Cagra.3025s0004, Cagra.3025s0007, Cagra.30289s0001, Cagra.3030s0003, Cagra.3030s0004, Cagra.30399s0001,
Cagra.3055s0003, Cagra.3055s0004, Cagra.3055s0005, Cagra.3055s0006, Cagra.3055s0007, Cagra.3055s0009, Cagra.3055s0012, Cagra.3055s0013, Cagra.3055s0014, Cagra.3055s0015, Cagra.3060s0004, Cagra.3072s0001, Cagra.3086s0004, Cagra.3099s0003, Cagra.3108s0001, Cagra.3125s0011, Cagra.3126s0003, Cagra.3126s0004, Cagra.3126s0007, Cagra.3126s0014, Cagra.3126s0016, Cagra.3126s0017, Cagra.3126s0020, Cagra.3126s0021, Cagra.3132s0001,
Cagra.3132s0008, Cagra.3132s0010, Cagra.3132s0011, Cagra.3132s0014, Cagra.3132s0019, Cagra.3132s0020, Cagra.3132s0022, Cagra.3134s0004, Cagra.3134s0005, Cagra.3134s0006, Cagra.3134s0015, Cagra.3135s0002, Cagra.3138s0002, Cagra.3138s0003, Cagra.3138s0009, Cagra.3138s0012, Cagra.3145s0001, Cagra.3145s0002, Cagra.3145s0003, Cagra.3145s0005, Cagra.3145s0007, Cagra.3160s0001, Cagra.3160s0002, Cagra.3166s0002, Cagra.3166s0003,
Cagra.3166s0004, Cagra.3166s0009, Cagra.3166s0016, Cagra.3166s0017, Cagra.3166s0021, Cagra.3166s0022, Cagra.3166s0030, Cagra.3166s0034, Cagra.3166s0038, Cagra.3166s0039, Cagra.3166s0043, Cagra.3166s0045, Cagra.3166s0046, Cagra.3166s0047, Cagra.3166s0049, Cagra.3166s0050, Cagra.3166s0053, Cagra.3166s0061, Cagra.3166s0062, Cagra.3166s0063, Cagra.3166s0064, Cagra.3181s0003, Cagra.3181s0005, Cagra.3181s0006, Cagra.3181s0009,
Cagra.3181s0010, Cagra.3181s0011, Cagra.3181s0016, Cagra.3181s0017, Cagra.3181s0023, Cagra.3181s0024, Cagra.3217s0001, Cagra.3217s0006, Cagra.3217s0009, Cagra.3217s0010, Cagra.3217s0012, Cagra.3217s0018, Cagra.3262s0003, Cagra.3262s0008, Cagra.3262s0009, Cagra.3262s0013, Cagra.3262s0014, Cagra.3262s0019, Cagra.3262s0022, Cagra.3262s0027, Cagra.3262s0028, Cagra.3264s0002, Cagra.3264s0009, Cagra.3264s0010, Cagra.3264s0012,
Cagra.3285s0001, Cagra.3285s0004, Cagra.3285s0005, Cagra.3285s0007, Cagra.3285s0011, Cagra.3285s0016, Cagra.3304s0001, Cagra.3325s0004, Cagra.3343s0005, Cagra.3344s0003, Cagra.3346s0008, Cagra.3346s0014, Cagra.3346s0017, Cagra.3346s0018, Cagra.3346s0019, Cagra.3346s0023, Cagra.3346s0034, Cagra.3346s0036, Cagra.3356s0006, Cagra.3356s0012, Cagra.3356s0014, Cagra.3356s0026, Cagra.3356s0039, Cagra.3356s0041, Cagra.3356s0043,
Cagra.3356s0048, Cagra.3356s0056, Cagra.3356s0061, Cagra.3356s0062, Cagra.3356s0069, Cagra.3356s0073, Cagra.3356s0080, Cagra.3356s0087, Cagra.3356s0093, Cagra.3359s0002, Cagra.3359s0006, Cagra.3359s0009, Cagra.3364s0006, Cagra.3364s0011, Cagra.3364s0013, Cagra.3364s0014, Cagra.3366s0009, Cagra.3366s0011, Cagra.3366s0015, Cagra.3366s0019, Cagra.3366s0021, Cagra.3366s0023, Cagra.3373s0006, Cagra.3373s0014, Cagra.3373s0016,
Cagra.3373s0026, Cagra.3373s0031, Cagra.3373s0034, Cagra.3373s0038, Cagra.3373s0045, Cagra.3373s0048, Cagra.3373s0057, Cagra.3374s0004, Cagra.3374s0005, Cagra.3392s0003, Cagra.3392s0004, Cagra.3392s0006, Cagra.3392s0007, Cagra.3392s0012, Cagra.3392s0014, Cagra.3392s0017, Cagra.3392s0021, Cagra.3395s0002, Cagra.3402s0003, Cagra.3418s0010, Cagra.3418s0011, Cagra.3418s0012, Cagra.3427s0001, Cagra.3427s0004, Cagra.3427s0005
